Clusters of the STRING functional association network
Organism: Lupinus angustifolius
Each line gives the genes, then the name.

TanjilG_20296, TanjilG_17550, TanjilG_27512, TanjilG_21311, TanjilG_31425 -> B3 domain-containing transcription factor LEC2-like, and Squamosa promoter-binding-like protein
TanjilG_15727, TanjilG_26434, TanjilG_32564, TanjilG_22894, TanjilG_13402 -> Agenet domain, and Plant pleckstrin homology-like region
TanjilG_31562, TanjilG_02392, TanjilG_18726, TanjilG_23048, TanjilG_05420, TanjilG_08963, TanjilG_09034, TanjilG_23812, TanjilG_30110, TanjilG_28832, TanjilG_07959, TanjilG_21354, TanjilG_13344 -> Mixed, incl. Protein WUSCHEL-like, and Quinoprotein amine dehydrogenase, beta chain-like
TanjilG_31562, TanjilG_18726, TanjilG_23812, TanjilG_30110, TanjilG_21354, TanjilG_13344 -> Mixed, incl. Protein WUSCHEL-like, and Protein of unknown function, DUF573
TanjilG_19244, TanjilG_23733, TanjilG_10869, TanjilG_18372, TanjilG_11028, TanjilG_16437, TanjilG_18757, TanjilG_15830, TanjilG_13966, TanjilG_13967, TanjilG_02510, TanjilG_24459, TanjilG_29311, TanjilG_13985, TanjilG_24136, TanjilG_09918, TanjilG_31634, TanjilG_28420, TanjilG_21496, TanjilG_17364, TanjilG_19460, TanjilG_30165, TanjilG_00761, TanjilG_02688, TanjilG_27997, TanjilG_24597, TanjilG_24652, TanjilG_15473, TanjilG_08051, TanjilG_08806, TanjilG_08597 -> Mixed, incl. Helicase-associated domain, and Cyclophilin-like domain superfamily
TanjilG_10527, TanjilG_21131, TanjilG_25075, TanjilG_15002, TanjilG_26857 -> Mixed, incl. Uncharacterized membrane protein At3g27390-like, and Calponin homology domain
TanjilG_23003, TanjilG_28460, TanjilG_18771, TanjilG_25220, TanjilG_26492, TanjilG_07195, TanjilG_19549, TanjilG_15213, TanjilG_15290, TanjilG_26733, TanjilG_12064, TanjilG_32689, TanjilG_00435, TanjilG_19486, TanjilG_00205, TanjilG_09033, TanjilG_02300, TanjilG_20831, TanjilG_25567, TanjilG_21608, TanjilG_23829, TanjilG_07495, TanjilG_01471, TanjilG_09797, TanjilG_09795, TanjilG_09272, TanjilG_07088, TanjilG_12655, TanjilG_29856, TanjilG_32086, TanjilG_27979, TanjilG_27731, TanjilG_21372, TanjilG_32861, TanjilG_13223 -> Mixed, incl. Divergent subfamily of APPLE domains, and Regulation of proton transport
TanjilG_18771, TanjilG_07195, TanjilG_19549, TanjilG_15290, TanjilG_26733, TanjilG_12064, TanjilG_00435, TanjilG_00205, TanjilG_02300, TanjilG_20831, TanjilG_25567, TanjilG_07495, TanjilG_09797, TanjilG_09795, TanjilG_09272, TanjilG_32086, TanjilG_27731 -> Mixed, incl. Divergent subfamily of APPLE domains, and Regulation of vegetative phase change
TanjilG_18771, TanjilG_15290, TanjilG_26733, TanjilG_12064, TanjilG_00435, TanjilG_00205, TanjilG_02300, TanjilG_07495, TanjilG_09797, TanjilG_09272, TanjilG_32086, TanjilG_27731 -> Mostly uncharacterized, incl. S-locus, receptor kinase, and Regulation of vegetative phase change
TanjilG_18771, TanjilG_26733, TanjilG_12064, TanjilG_02300, TanjilG_09797, TanjilG_32086 -> Mixed, incl. Domain of unknown function DUF1664, and Protein of unknown function DUF1191
TanjilG_15290, TanjilG_00205, TanjilG_07495, TanjilG_09272, TanjilG_27731 -> Mixed, incl. Regulation of vegetative phase change, and Hydroxycinnamoyltransferase activity
TanjilG_23733, TanjilG_10869, TanjilG_18372, TanjilG_11028, TanjilG_18757, TanjilG_13967, TanjilG_02510, TanjilG_24459, TanjilG_13985, TanjilG_09918, TanjilG_00761, TanjilG_02688, TanjilG_27997, TanjilG_24597, TanjilG_24652, TanjilG_15473 -> Mixed, incl. Regulation of photomorphogenesis, and Sde2, N-terminal ubiquitin domain
TanjilG_23003, TanjilG_28460, TanjilG_26492, TanjilG_19486, TanjilG_23829, TanjilG_01471, TanjilG_07088, TanjilG_12655, TanjilG_29856, TanjilG_32861, TanjilG_13223 -> Mixed, incl. Regulation of proton transport, and Mitochondrial termination factor repeats
TanjilG_23003, TanjilG_28460, TanjilG_19486, TanjilG_23829, TanjilG_01471, TanjilG_13223 -> Mixed, incl. Regulation of proton transport, and Mitochondrial termination factor repeats
TanjilG_10869, TanjilG_18372, TanjilG_11028, TanjilG_18757, TanjilG_13967, TanjilG_02510, TanjilG_24459, TanjilG_13985, TanjilG_27997, TanjilG_24597, TanjilG_15473 -> Mixed, incl. Sde2, N-terminal ubiquitin domain, and Protein FAM32A
TanjilG_07639, TanjilG_09911, TanjilG_26627, MLO-2, TanjilG_20987, TanjilG_13753, TanjilG_27374, MLO-6, TanjilG_22154, TanjilG_28930, MLO-9, TanjilG_27569, TanjilG_30267, TanjilG_30034, TanjilG_20061, TanjilG_18896 -> Mixed, incl. Calmodulin-binding, and Protein oxidation
TanjilG_07639, MLO-2, TanjilG_20987, TanjilG_27374, MLO-6, TanjilG_22154, TanjilG_30267, TanjilG_30034, TanjilG_20061, TanjilG_18896 -> Mixed, incl. Calmodulin-binding, and Single-stranded DNA-binding protein
MLO-2, TanjilG_20987, MLO-6, TanjilG_30267, TanjilG_18896 -> Single-stranded DNA-binding protein, and Calmodulin-binding
TanjilG_11028, TanjilG_02510, TanjilG_24459, TanjilG_27997, TanjilG_24597 -> Mixed, incl. Sde2, N-terminal ubiquitin domain, and Protein FAM32A
TanjilG_09911, TanjilG_26627, TanjilG_13753, TanjilG_28930, MLO-9, TanjilG_27569 -> Mixed, incl. Protein oxidation, and Peptide receptor activity
TanjilG_23735, TanjilG_09515, TanjilG_17988, TanjilG_13113, TanjilG_10061, TanjilG_28716, TanjilG_01468, TanjilG_25171, TanjilG_07557, TanjilG_14221, TanjilG_32476, TanjilG_24059, TanjilG_16551, TanjilG_01168, TanjilG_16816, TanjilG_11465, TanjilG_06667, TanjilG_31166, TanjilG_22902, TanjilG_10962, TanjilG_32123, TanjilG_30985, TanjilG_21151, TanjilG_12233, TanjilG_06680, TanjilG_05391, TanjilG_16116, TanjilG_11370, TanjilG_31222, TanjilG_17337, TanjilG_24521, TanjilG_17062, TanjilG_25082, TanjilG_23169, TanjilG_17844, TanjilG_02276, TanjilG_20772, TanjilG_28941, TanjilG_32284, TanjilG_26174, TanjilG_27562, TanjilG_29580, TanjilG_29621, TanjilG_00676, TanjilG_19978, TanjilG_02715, TanjilG_20013, TanjilG_02969, TanjilG_06004, TanjilG_05864, TanjilG_32796, TanjilG_28036, TanjilG_15881, TanjilG_16029, TanjilG_19106 -> Mostly uncharacterized, incl. Formation of anatomical boundary, and GRAS domain family
TanjilG_23735, TanjilG_09515, TanjilG_17988, TanjilG_13113, TanjilG_28716, TanjilG_01468, TanjilG_07557, TanjilG_14221, TanjilG_32476, TanjilG_24059, TanjilG_16551, TanjilG_01168, TanjilG_16816, TanjilG_06667, TanjilG_31166, TanjilG_22902, TanjilG_32123, TanjilG_30985, TanjilG_21151, TanjilG_12233, TanjilG_06680, TanjilG_05391, TanjilG_16116, TanjilG_11370, TanjilG_31222, TanjilG_17337, TanjilG_24521, TanjilG_17062, TanjilG_25082, TanjilG_23169, TanjilG_17844, TanjilG_02276, TanjilG_20772, TanjilG_28941, TanjilG_32284, TanjilG_26174, TanjilG_27562, TanjilG_29621, TanjilG_00676, TanjilG_19978, TanjilG_02715, TanjilG_20013, TanjilG_06004, TanjilG_05864, TanjilG_32796, TanjilG_28036, TanjilG_15881, TanjilG_16029, TanjilG_19106 -> Mostly uncharacterized, incl. Protein heading date repressor 1, and F-box protein AUF1-like
TanjilG_23735, TanjilG_28716, TanjilG_01468, TanjilG_07557, TanjilG_14221, TanjilG_24059, TanjilG_16551, TanjilG_01168, TanjilG_16816, TanjilG_06667, TanjilG_31166, TanjilG_22902, TanjilG_32123, TanjilG_30985, TanjilG_21151, TanjilG_12233, TanjilG_06680, TanjilG_05391, TanjilG_16116, TanjilG_17337, TanjilG_24521, TanjilG_25082, TanjilG_17844, TanjilG_20772, TanjilG_28941, TanjilG_32284, TanjilG_26174, TanjilG_27562, TanjilG_29621, TanjilG_00676, TanjilG_19978, TanjilG_02715, TanjilG_20013, TanjilG_05864, TanjilG_32796, TanjilG_19106 -> Mostly uncharacterized, incl. Protein heading date repressor 1, and Protein MIZU-KUSSEI 1-like, plant
TanjilG_23735, TanjilG_07557, TanjilG_14221, TanjilG_24059, TanjilG_16551, TanjilG_01168, TanjilG_16816, TanjilG_06667, TanjilG_31166, TanjilG_22902, TanjilG_32123, TanjilG_30985, TanjilG_21151, TanjilG_12233, TanjilG_06680, TanjilG_16116, TanjilG_17337, TanjilG_24521, TanjilG_25082, TanjilG_20772, TanjilG_28941, TanjilG_32284, TanjilG_26174, TanjilG_27562, TanjilG_29621, TanjilG_00676, TanjilG_19978, TanjilG_02715, TanjilG_20013, TanjilG_05864, TanjilG_19106 -> Mostly uncharacterized, incl. Protein heading date repressor 1, and Protein MIZU-KUSSEI 1-like, plant
TanjilG_23735, TanjilG_07557, TanjilG_14221, TanjilG_24059, TanjilG_16551, TanjilG_01168, TanjilG_06667, TanjilG_31166, TanjilG_22902, TanjilG_30985, TanjilG_21151, TanjilG_12233, TanjilG_16116, TanjilG_24521, TanjilG_25082, TanjilG_20772, TanjilG_32284, TanjilG_26174, TanjilG_27562, TanjilG_00676, TanjilG_19978, TanjilG_02715, TanjilG_20013, TanjilG_05864, TanjilG_19106 -> Mostly uncharacterized, incl. Protein heading date repressor 1, and Polyketide cyclase/dehydrase
TanjilG_07557, TanjilG_14221, TanjilG_24059, TanjilG_01168, TanjilG_21151, TanjilG_12233, TanjilG_25082, TanjilG_20772, TanjilG_00676, TanjilG_02715, TanjilG_20013 -> Mostly uncharacterized, incl. Protein heading date repressor 1, and Response to nitric oxide
TanjilG_07557, TanjilG_14221, TanjilG_21151, TanjilG_12233, TanjilG_20772 -> Mixed, incl. Response to nitric oxide, and Receptor serine/threonine kinase binding
TanjilG_01168, TanjilG_25082, TanjilG_00676, TanjilG_02715, TanjilG_20013 -> Mixed, incl. Protein heading date repressor 1, and Polyketide cyclase/dehydrase
TanjilG_23735, TanjilG_24521, TanjilG_32284, TanjilG_26174, TanjilG_19978, TanjilG_05864 -> Mixed, incl. Protein heading date repressor 1, and Cyclin, N-terminal domain
TanjilG_16816, TanjilG_32123, TanjilG_06680, TanjilG_17337, TanjilG_28941, TanjilG_29621 -> Mixed, incl. Regulation of transposition, and CASP-like protein 5
TanjilG_28716, TanjilG_01468, TanjilG_05391, TanjilG_17844, TanjilG_32796 -> Mixed, incl. VQ motif-containing protein 8/17/18/20/21/25, and Formation of anatomical boundary
TanjilG_09515, TanjilG_17988, TanjilG_13113, TanjilG_32476, TanjilG_31222, TanjilG_17062, TanjilG_23169, TanjilG_02276, TanjilG_06004, TanjilG_15881, TanjilG_16029 -> Mostly uncharacterized, incl. FR47-like protein, and F-box protein AUF1-like
TanjilG_09515, TanjilG_32476, TanjilG_17062, TanjilG_23169, TanjilG_02276 -> Mixed, incl. FR47-like protein, and F-box protein AUF1-like
TanjilG_10061, TanjilG_25171, TanjilG_11465, TanjilG_10962, TanjilG_29580, TanjilG_02969 -> Mixed, incl. Lateral growth, and NatB complex
TanjilG_02189, TanjilG_31620, TanjilG_26573, TanjilG_12314, TanjilG_00812 -> Mixed, incl. KIX domain, and NAC domain-containing protein SOG1-like
TanjilG_24176, TanjilG_11464, TanjilG_06587, TanjilG_16742, TanjilG_27503, TanjilG_32858, TanjilG_28998 -> Mixed, incl. AIR12, DOMON domain, and Polyketide cyclase / dehydrase and lipid transport
TanjilG_06781, TanjilG_11540, TanjilG_32434, TanjilG_01149, TanjilG_11325, TanjilG_24351, TanjilG_22252, TanjilG_17336, TanjilG_31861, TanjilG_13841, TanjilG_26618, TanjilG_07433, TanjilG_28913, TanjilG_12698, TanjilG_17207, TanjilG_32591, TanjilG_28792, TanjilG_02654, TanjilG_03020, TanjilG_27871, TanjilG_02358, TanjilG_31742, TanjilG_04411 -> Mostly uncharacterized, incl. Wound-induced protein WI12, and Protein of unknown function DUF3511
TanjilG_11540, TanjilG_32434, TanjilG_01149, TanjilG_24351, TanjilG_13841, TanjilG_17207, TanjilG_32591, TanjilG_28792, TanjilG_03020, TanjilG_27871, TanjilG_02358, TanjilG_31742 -> Mostly uncharacterized, incl. Allene oxide cyclase, and Wound-induced protein WI12
TanjilG_32434, TanjilG_24351, TanjilG_13841, TanjilG_17207, TanjilG_32591, TanjilG_03020 -> Mixed, incl. Allene oxide cyclase, and Wound-induced protein WI12
TanjilG_06781, TanjilG_11325, TanjilG_22252, TanjilG_17336, TanjilG_31861, TanjilG_26618, TanjilG_07433, TanjilG_28913, TanjilG_12698, TanjilG_02654, TanjilG_04411 -> Mixed, incl. Protein of unknown function DUF3511, and Phospholipid homeostasis
